Lipoprotein biosynthesis (signal peptide cleavage) in Paraburkholderia xenovorans LB400

Class: Protein modification. Proteins placed by automatic annotation (unreviewed entries).

Other members. Genes: lspA (Bxe_A1105, Q13GM9), lspA (Bxe_A0806, Q13UW1), lspA (Bxe_A1119, Q13VR2)
